Pathway: Cyanoamino acid metabolism - Raineyella fluvialis
KEGG pathway rain00460
Organism: Raineyella fluvialis (Prokaryotes > Bacteria > Actinomycetota > Raineyella)
Derived from the reference map by orthology, which does not show that the pathway is active here.
Class: Metabolism > Metabolism of other amino acids

## Reactions
* L-Asparagine => L-Aspartate. L-Asparagine + H2O <=> L-Aspartate + Ammonia (R00485, EC 3.5.1.1). Catalysed by L-asparaginase: Rai3103_06465.
* Dhurrin => (S)-4-Hydroxymandelonitrile. Dhurrin + H2O <=> (S)-4-Hydroxymandelonitrile + beta-D-Glucose (R10035, EC 3.2.1.21). Catalysed by beta-glucosidase: Rai3103_09825, Rai3103_04415.
* Glycine <=> L-Serine. 5,10-Methylenetetrahydrofolate + Glycine + H2O <=> Tetrahydrofolate + L-Serine (R00945, EC 2.1.2.1). Catalysed by glycine hydroxymethyltransferase: Rai3103_10225.
* Prunasin => Mandelonitrile. Prunasin + H2O <=> Mandelonitrile + D-Glucose (R02558, EC 3.2.1.21). Catalysed by beta-glucosidase: Rai3103_09825, Rai3103_04415.
* Amygdalin => Prunasin. Prunasin + D-Glucose <=> Amygdalin + H2O (R02985, EC 3.2.1.21). Catalysed by beta-glucosidase: Rai3103_09825, Rai3103_04415.
* Lotaustralin => (2R)-2-Hydroxy-2-methylbutanenitrile. Lotaustralin + H2O <=> (2R)-2-Hydroxy-2-methylbutanenitrile + beta-D-Glucose (R10039, EC 3.2.1.21). Catalysed by beta-glucosidase: Rai3103_09825, Rai3103_04415.
* Linamarin => Acetone cyanohydrin. Linamarin + H2O <=> Acetone cyanohydrin + beta-D-Glucose (R10040, EC 3.2.1.21). Catalysed by beta-glucosidase: Rai3103_09825, Rai3103_04415.
